# Cell wall organisation > cutin and suberin > cutin polyester biosynthesis > cutin synthase (DCR)

Organism: Tarenaya hassleriana
Source: MapMan bin assignment (PLAZA 5.0)

Genes assigned to this bin (1):
- THA.LOC104821386

Identifier: 21.9.5.3
Parent bin: Cell wall organisation > cutin and suberin > cutin polyester biosynthesis
